# Protein biosynthesis > organelle machinery > plastidial ribosome > small ribosomal subunit proteome > component psRPS13 or mtRPS13

Organism: Durio zibethinus
Source: MapMan bin assignment (PLAZA 5.0)

Genes assigned to this bin (2):
- Duzib093G0986
- Duzib116G0045

Identifier: 17.7.2.2.13
Parent bin: Protein biosynthesis > organelle machinery > plastidial ribosome > small ribosomal subunit proteome
